Clusters of the STRING functional association network
Organism: Xenorhabdus nematophila ATCC 19061

Mixed, incl. Aldehyde dehydrogenase, glutamic acid active site, and Choline metabolic process: XNC1_1243, betA, betB-2, betI, betT, ydcW, XNC1_RS09550, yhaI, XNC1_RS09565, XNC1_RS09570, XNC1_3618, XNC1_RS15205, XNC1_RS15210, feaB
Choline metabolic process, and BCCT transporter family: XNC1_1243, betA, betB-2, betI, betT
Putrescine catabolic process, and Styrene degradation: XNC1_RS09565, XNC1_3618, XNC1_RS15205, XNC1_RS15210, feaB
Mixed, incl. Amino acid permease, and Histidine metabolism: speA, speB, XNC1_2063, XNC1_2064, XNC1_2065, adiA, aniC, XNC1_RS08780, XNC1_2084, ydcR, XNC1_RS08795, XNC1_2087, XNC1_RS24085, XNC1_RS09350, ydgI, cycA, yeeF, XNC1_2757, lysP, yeiH, prmB, proY, hutH, hutU, hutC, hutG, hutI
Mixed, incl. Histidine metabolism, and Putrescine biosynthesis: speA, speB, XNC1_2063, XNC1_2064, XNC1_2065, adiA, aniC, XNC1_RS08780, XNC1_2084, ydcR, XNC1_RS08795, XNC1_2087, prmB, proY, hutH, hutU, hutC, hutG, hutI
Mixed, incl. Histidine metabolism, and Transcription regulator HTH, GntR: XNC1_RS08780, XNC1_2084, ydcR, XNC1_RS08795, XNC1_2087, prmB, proY, hutH, hutU, hutC, hutG, hutI
Histidine metabolism: hutH, hutU, hutC, hutG, hutI
Mixed, incl. Dipeptide transport, and Transcription regulator HTH, GntR: XNC1_RS08780, XNC1_2084, ydcR, XNC1_RS08795, XNC1_2087
Mixed, incl. Putrescine biosynthesis, and Amino acid/polyamine transporter I: speA, speB, XNC1_2063, XNC1_2064, XNC1_2065, adiA, aniC
Amino acid permease, and Plasma membrane: cycA, yeeF, XNC1_2757, lysP, yeiH
Mostly uncharacterized, incl. SEC-C motif, and Basic amino acid transport: ubiT, yhbS, XNC1_1094, yggA, XNC1_RS04635, argP, XNC1_1099, XNC1_RS10420, XNC1_2632, XNC1_RS23265, XNC1_2634, XNC1_RS11010, XNC1_2636, ydhP, yegQ, XNC1_RS12660
Mostly uncharacterized, incl. SEC-C motif, and Basic amino acid transport: ubiT, yhbS, XNC1_1094, yggA, XNC1_RS04635, argP, XNC1_1099, XNC1_RS10420, ydhP, yegQ, XNC1_RS12660
Mixed, incl. Basic amino acid transport, and Cell surface: XNC1_1094, yggA, XNC1_RS04635, argP, XNC1_1099
Mixed, incl. Stress response, and ATPase, AAA-type, core: hslU, hslV, trxA, hflX, XNC1_0457, XNC1_0458, hflK, hflC, yhbY, ftsJ, ftsH, rpoH, dnaK, dnaJ, ybbN, htpG, lon, clpX, clpP, XNC1_RS05190, clpB, dps, yliJ, clpS, clpA, trxB, ada, grpE, fxsA, groS, gor, hslR, hslO
Mixed, incl. SCP-2 sterol transfer family, and Glutamine amidotransferases class-II: ubiT, yhbS, ydhP, yegQ, XNC1_RS12660
Mixed, incl. Stress response, and Proteasome complex: hslU, hslV, trxA, rpoH, dnaK, dnaJ, ybbN, htpG, lon, clpX, clpP, XNC1_RS05190, clpB, dps, yliJ, clpS, clpA, trxB, ada, grpE, fxsA, groS, gor, hslR, hslO
Mixed, incl. NADPH-dependent FMN reductase-like, and Bacterial extracellular solute-binding proteins, family 5 Middle: XNC1_2632, XNC1_RS23265, XNC1_2634, XNC1_RS11010, XNC1_2636
Mixed, incl. L,D-transpeptidase catalytic domain, and DsbB-like superfamily: XNC1_0689, creA, XNC1_1579, ycbB, XNC1_1581, mepK, ydiK, ycfS, XNC1_RS10385, yqhA, XNC1_2973, XNC1_RS12655, XNC1_RS24365, XNC1_RS16520
Mixed, incl. L,D-transpeptidase catalytic domain, and AI-2E family transporter: XNC1_1579, ycbB, XNC1_1581, mepK, ydiK, ycfS, XNC1_RS10385
Stress response, and Proteasome complex: hslU, hslV, trxA, dnaK, dnaJ, ybbN, htpG, lon, clpX, clpP, clpB, trxB, grpE, groS, gor, hslR, hslO
Stress response, and Proteasome complex: hslU, hslV, dnaK, dnaJ, htpG, lon, clpX, clpP, clpB, grpE, groS
Mostly uncharacterized, incl. Core-binding (CB) domain, and Hydrolase activity, hydrolyzing O-glycosyl compounds: XNC1_RS13085, XNC1_RS13090, XNC1_RS14360, XNC1_RS14475, XNC1_RS14485, XNC1_RS14490, XNC1_RS14495, XNC1_RS14505, XNC1_RS14720, XNC1_RS14725, XNC1_RS14755, XNC1_RS14765, XNC1_RS14800, XNC1_RS14815, XNC1_RS14820, XNC1_RS14830, XNC1_RS14835, XNC1_RS14840, XNC1_RS14850, pilL2, XNC1_RS14885, XNC1_RS14890, traD, XNC1_RS14900, XNC1_RS14930, XNC1_RS14935, XNC1_RS14940, XNC1_RS14945, XNC1_RS14955, XNC1_RS14960, XNC1_RS15020, XNC1_RS15025, XNC1_RS15035, XNC1_RS15065, XNC1_RS15120, XNC1_RS15125, XNC1_RS15310, XNC1_RS15315, XNC1_RS15330, XNC1_RS15335, XNC1_RS15345, XNC1_3647, XNC1_RS15350, XNC1_RS15355, XNC1_RS15365, XNC1_RS15420, XNC1_RS15425, XNC1_RS15435, XNC1_RS15475, XNC1_RS15480, XNC1_RS15485, XNC1_RS15490, XNC1_RS15500, XNC1_RS15505, XNC1_RS16710
Mostly uncharacterized, incl. Core-binding (CB) domain, and Putative helicase: XNC1_RS13085, XNC1_RS13090, XNC1_RS14360, XNC1_RS14475, XNC1_RS14485, XNC1_RS14490, XNC1_RS14495, XNC1_RS14505, XNC1_RS14720, XNC1_RS14725, XNC1_RS14755, XNC1_RS14765, XNC1_RS14800, XNC1_RS14815, XNC1_RS14820, XNC1_RS14830, XNC1_RS14835, XNC1_RS14840, XNC1_RS14850, pilL2, XNC1_RS14885, XNC1_RS14890, traD, XNC1_RS14900, XNC1_RS14930, XNC1_RS14935, XNC1_RS14940, XNC1_RS14945, XNC1_RS14955, XNC1_RS14960, XNC1_RS15020, XNC1_RS15025, XNC1_RS15035, XNC1_RS15120, XNC1_RS15125, XNC1_RS15310, XNC1_RS15315, XNC1_RS15330, XNC1_RS15335, XNC1_RS15345, XNC1_RS15365, XNC1_RS15420, XNC1_RS15425, XNC1_RS15435, XNC1_RS15475, XNC1_RS15480, XNC1_RS15485, XNC1_RS15490, XNC1_RS15500, XNC1_RS15505
Mostly uncharacterized, incl. Putative helicase, and Helix-turn-helix domain: XNC1_RS13085, XNC1_RS13090, XNC1_RS14360, XNC1_RS14475, XNC1_RS14485, XNC1_RS14505, XNC1_RS14720, XNC1_RS14725, XNC1_RS14755, XNC1_RS14765, XNC1_RS14800, XNC1_RS14815, XNC1_RS14820, XNC1_RS14830, XNC1_RS14850, pilL2, XNC1_RS14885, XNC1_RS14890, traD, XNC1_RS14900, XNC1_RS14930, XNC1_RS14935, XNC1_RS14940, XNC1_RS14945, XNC1_RS14955, XNC1_RS14960, XNC1_RS15020, XNC1_RS15025, XNC1_RS15035, XNC1_RS15120, XNC1_RS15125, XNC1_RS15315, XNC1_RS15330, XNC1_RS15335, XNC1_RS15345, XNC1_RS15365, XNC1_RS15420, XNC1_RS15425, XNC1_RS15435, XNC1_RS15475, XNC1_RS15480, XNC1_RS15485, XNC1_RS15490, XNC1_RS15500, XNC1_RS15505
Mostly uncharacterized, incl. Helix-turn-helix domain, and Protein of unknown function DUF3577: XNC1_RS14360, XNC1_RS14475, XNC1_RS14485, XNC1_RS14505, XNC1_RS14755, XNC1_RS14765, XNC1_RS14800, XNC1_RS14815, XNC1_RS14820, XNC1_RS14830, XNC1_RS14850, pilL2, XNC1_RS14885, XNC1_RS14890, traD, XNC1_RS14900, XNC1_RS14930, XNC1_RS14935, XNC1_RS14940, XNC1_RS14945, XNC1_RS14955, XNC1_RS14960, XNC1_RS15020, XNC1_RS15025, XNC1_RS15035, XNC1_RS15315, XNC1_RS15330, XNC1_RS15335, XNC1_RS15345, XNC1_RS15365, XNC1_RS15420, XNC1_RS15425, XNC1_RS15435, XNC1_RS15475, XNC1_RS15480, XNC1_RS15485, XNC1_RS15490, XNC1_RS15500, XNC1_RS15505
Mostly uncharacterized, incl. Hydrolase activity, hydrolyzing O-glycosyl compounds, and TraC protein: XNC1_RS14360, XNC1_RS14475, XNC1_RS14485, XNC1_RS14755, XNC1_RS14850, pilL2, XNC1_RS14885, XNC1_RS14890, traD, XNC1_RS14900, XNC1_RS14930, XNC1_RS14935, XNC1_RS14940, XNC1_RS14945, XNC1_RS14955, XNC1_RS14960, XNC1_RS15020, XNC1_RS15025, XNC1_RS15035, XNC1_RS15315, XNC1_RS15330, XNC1_RS15335, XNC1_RS15345, XNC1_RS15365, XNC1_RS15420, XNC1_RS15425, XNC1_RS15435, XNC1_RS15475, XNC1_RS15480, XNC1_RS15485, XNC1_RS15490, XNC1_RS15500, XNC1_RS15505
Mostly uncharacterized, incl. Hydrolase activity, hydrolyzing O-glycosyl compounds, and TraU: XNC1_RS14850, pilL2, XNC1_RS14885, XNC1_RS14890, traD, XNC1_RS14900, XNC1_RS14930, XNC1_RS14935, XNC1_RS14940, XNC1_RS14945, XNC1_RS14955, XNC1_RS14960, XNC1_RS15020, XNC1_RS15025, XNC1_RS15035, XNC1_RS15315, XNC1_RS15330, XNC1_RS15335, XNC1_RS15345
Mostly uncharacterized, incl. TraC protein, and Lipoprotein, putative: pilL2, XNC1_RS14885, XNC1_RS14890, traD, XNC1_RS14900, XNC1_RS14930, XNC1_RS14935, XNC1_RS14940, XNC1_RS14945, XNC1_RS14955, XNC1_RS14960
Mixed, incl. TraC protein, and Lipoprotein, putative: XNC1_RS14930, XNC1_RS14935, XNC1_RS14940, XNC1_RS14945, XNC1_RS14955, XNC1_RS14960
Mixed, incl. TraD/TraG, TraM recognition site, and Domain of unknown function (DUF4400): pilL2, XNC1_RS14885, XNC1_RS14890, traD, XNC1_RS14900
ATP-dependent protein folding chaperone, and DnaJ domain: dnaK, dnaJ, htpG, grpE, groS
Mostly uncharacterized, incl. TraC protein, and Lipoprotein, putative: XNC1_RS14755, pilL2, XNC1_RS15420, XNC1_RS15425, traD, XNC1_RS15435, XNC1_RS15475, XNC1_RS15480, XNC1_RS15485, XNC1_RS15490, XNC1_RS15500, XNC1_RS15505
Mixed, incl. TraC protein, and Lipoprotein, putative: XNC1_RS15475, XNC1_RS15480, XNC1_RS15485, XNC1_RS15490, XNC1_RS15500, XNC1_RS15505
Mixed, incl. TraD/TraG, TraM recognition site, and Domain of unknown function (DUF4400): pilL2, XNC1_RS15420, XNC1_RS15425, traD, XNC1_RS15435
Mixed, incl. AAA domain, and ParB/Sulfiredoxin superfamily: XNC1_RS14505, XNC1_RS14765, XNC1_RS14800, XNC1_RS14815, XNC1_RS14820, XNC1_RS14830
Mixed, incl. TraU, and TraG, N-terminal, Proteobacteria: XNC1_RS14580, XNC1_RS14585, XNC1_RS14590, XNC1_RS14595, XNC1_RS14600, XNC1_3475
Mixed, incl. Domain of unknown function DUF5710, and Protein of unknown function DUF3262: XNC1_RS14910, XNC1_RS14915, XNC1_RS14920, XNC1_RS14925, XNC1_RS14950
Mixed, incl. DDE transposase sub-family, and Protein of unknown function DUF3262: XNC1_RS15460, XNC1_RS15465, XNC1_RS15470, XNC1_RS15495, XNC1_RS15510, XNC1_3683
Mixed, incl. glycyl-tRNA aminoacylation, and Extracellular space: estA, XNC1_2105, XNC1_2106, XNC1_3202, XNC1_RS21610, XNC1_RS13900, pbpC, XNC1_3310, glyS, glyQ, tag, XNC1_RS19325, XNC1_RS19330, XNC1_RS19345, XNC1_4591
Mixed, incl. Extracellular space, and Putative zinc- or iron-chelating domain: XNC1_3202, XNC1_RS21610, XNC1_RS13900, pbpC, XNC1_3310
